One subsystem of Path2Models BMID000000141266, a genome-scale metabolic model of Candida glabrata (strain ATCC 2001 / CBS 138 / JCM 3761 / NBRC 0622 / NRRL Y-65): 18 reactions and 14 genes.
The model assigns no subsystems; reactions are grouped by the KEGG pathway of their KEGG reaction, so a group may be only a fragment of its pathway. Arrows are two-way because the pipeline did not curate directions.

- CoA + 3-oxohexanoyl-CoA <=> acetyl-CoA(4-) + butanoyl-CoA in the intracellular. butanoyl-CoA:acetyl-CoA C-butanoyltransferase (EC 2.3.1.155, 2.3.1.16, 2.3.1.9), encoded by CAGL0L12364g or CAGL0H06787g.
- CoA + 3-oxooctanoyl-CoA <=> acetyl-CoA(4-) + hexanoyl-CoA in the intracellular. Hexanoyl-CoA:acetyl-CoA C-acyltransferase (EC 2.3.1.155, 2.3.1.16, 2.3.1.9), encoded by CAGL0H06787g.
- CoA + 3-oxodecanoyl-CoA <=> acetyl-CoA(4-) + octanoyl-CoA(4-) in the intracellular. Octanoyl-CoA:acetyl-CoA C-acyltransferase (EC 2.3.1.155, 2.3.1.16, 2.3.1.9), encoded by CAGL0H06787g.
- CoA + 3-oxolauroyl-CoA <=> acetyl-CoA(4-) + decanoyl-CoA in the intracellular. Decanoyl-CoA:acetyl-CoA C-acyltransferase (EC 2.3.1.155, 2.3.1.16, 2.3.1.9), encoded by CAGL0H06787g.
- CoA + 3-oxotetradecanoyl-CoA <=> acetyl-CoA(4-) + lauroyl-CoA(4-) in the intracellular. Lauroyl-CoA:acetyl-CoA C-acyltransferase (EC 2.3.1.155, 2.3.1.16, 2.3.1.9), encoded by CAGL0H06787g.
- CoA + 3-oxopalmitoyl-CoA(4-) <=> acetyl-CoA(4-) + myristoyl-CoA(4-) in the intracellular. myristoyl-CoA:acetylCoA C-myristoyltransferase (EC 2.3.1.155, 2.3.1.16, 2.3.1.9), encoded by CAGL0H06787g.
- CoA + acetoacetyl-CoA(4-) <=> 2 acetyl-CoA(4-) in the intracellular. Acetyl-CoA:acetyl-CoA C-acetyltransferase (EC 2.3.1.16, 2.3.1.9), encoded by CAGL0L12364g.
- H(+) + myristoyl-CoA(4-) + FAD <=> H(+) + FADH2 + trans-tetradec-2-enoyl-CoA in the intracellular. Tetradecanoyl-CoA:(acceptor) 2,3-oxidoreductase (EC 1.3.3.6, 1.3.8.7, 1.3.8.8, 1.3.8.9, 1.3.99.-, 1.3.99.13, 1.3.99.3), encoded by CAGL0A03740g or CAGL0B04323g.
- H(+) + lauroyl-CoA(4-) + FAD <=> H(+) + FADH2 + trans-dodec-2-enoyl-CoA(4-) in the intracellular. Lauroyl-CoA:(acceptor) 2,3-oxidoreductase (EC 1.3.3.6, 1.3.8.7, 1.3.8.8, 1.3.99.-, 1.3.99.13, 1.3.99.3), encoded by CAGL0A03740g or CAGL0B04323g.
- H(+) + FADH2 + trans-dec-2-enoyl-CoA <=> H(+) + decanoyl-CoA + FAD in the intracellular. Decanoyl-CoA:(acceptor) 2,3-oxidoreductase (EC 1.3.3.6, 1.3.8.7, 1.3.8.8, 1.3.99.-, 1.3.99.13, 1.3.99.3), encoded by CAGL0A03740g or CAGL0B04323g.
- H(+) + octanoyl-CoA(4-) + FAD <=> H(+) + FADH2 + trans-oct-2-enoyl-CoA in the intracellular. Octanoyl-CoA:oxygen 2-oxidoreductase (EC 1.3.3.6, 1.3.8.7, 1.3.8.8, 1.3.99.-, 1.3.99.13, 1.3.99.3), encoded by CAGL0A03740g or CAGL0B04323g.
- H(+) + FADH2 + trans-hex-2-enoyl-CoA <=> H(+) + hexanoyl-CoA + FAD in the intracellular. Hexanoyl-CoA:(acceptor) 2,3-oxidoreductase (EC 1.3.3.6, 1.3.8.1, 1.3.8.7, 1.3.8.8, 1.3.99.-, 1.3.99.13, 1.3.99.2, 1.3.99.3), encoded by CAGL0A03740g or CAGL0B04323g.
- H(+) + crotonoyl-CoA(4-) + FADH2 <=> H(+) + butanoyl-CoA + FAD in the intracellular. Butanoyl-CoA:oxygen 2-oxidoreductase (EC 1.3.3.6, 1.3.8.1, 1.3.8.7, 1.3.99.-, 1.3.99.2, 1.3.99.3), encoded by CAGL0A03740g.
- 2-hydroxy fatty acid + H2O + an oxidized flavoprotein <=> a reduced flavoprotein + dioxygen + fatty acid anion in the intracellular. Fatty acid,reduced-flaboprotein:oxygen oxidoreductase (RH-hydroxylating or -epoxidizing) (EC 1.14.14.1), encoded by CAGL0F02607g.
- H2O + aldehyde + NAD(+) <=> 2 H(+) + NADH(2-) + fatty acid anion in the intracellular. Aldehyde:NAD+ oxidoreductase (EC 1.2.1.3, 1.2.1.5), encoded by CAGL0D06688g or CAGL0H05137g or CAGL0J03212g.
- H(+) + NADH(2-) + aldehyde <=> NAD(+) + a primary alcohol in the intracellular. primary_alcohol:NAD+ oxidoreductase (EC 1.1.1.1, 1.1.1.71), encoded by CAGL0I07843g or CAGL0J01441g or CAGL0L01111g.
- diphosphate(3-) + AMP + palmitoyl-CoA <=> palmitate + CoA + ATP in the intracellular. Palmitate:CoA ligase (AMP-forming) (EC 6.2.1.12, 6.2.1.3), encoded by CAGL0H09460g or CAGL0I09878g or CAGL0K07293g.
- H(+) + palmitoyl-CoA + FAD <=> H(+) + FADH2 + (E)-hexadec-2-enoyl-CoA in the intracellular. Palmitoyl-CoA:oxygen 2-oxidoreductase (EC 1.3.3.6, 1.3.8.7, 1.3.8.8, 1.3.8.9, 1.3.99.-, 1.3.99.13, 1.3.99.3), encoded by CAGL0A03740g or CAGL0B04323g.

Subsystem: Fatty acid degradation